Cysteine biosynthesis in Murdochiella vaginalis Marseille-P2341T

Genome GCF_900119705.1 (Tissierellia); 1 of 8 orthologous groups present.

- CysK, Cysteine synthase (COG0031; EC 2.5.1.47): BN8034_RS00745 (WP_071704927.1, 299 aa)
  O-acetyl-L-serine + hydrogen sulfide = L-cysteine + acetate
Not found in this genome: CysN (COG2895), MET3 (COG2046), CysC (COG0529), CysH (COG0175), CysJ (COG0369), CysI (COG0155), CysE (COG1045)
